Clusters of the STRING functional association network
Organism: Niallia circulans
Each line gives the genes, then the name.

KLV27644.1, KLV27645.1, KLV27646.1, KLV27647.1, KLV27650.1, KLV27725.1, KLV27651.1, KLV27652.1, Fni, KLV25484.1, MvaD, Mvk, KLV25487.1, KLV25488.1, KLV25489.1, KLV25490.1, KLV25491.1, KLV25492.1, KLV25493.1 -> Mixed, incl. GHMP kinases C terminal , and Luciferase-like monooxygenase
Fni, KLV25484.1, MvaD, Mvk, KLV25487.1, KLV25488.1, KLV25489.1, KLV25490.1, KLV25491.1, KLV25492.1, KLV25493.1 -> Mixed, incl. GHMP kinases C terminal , and IMP dehydrogenase / GMP reductase domain
Fni, KLV25484.1, MvaD, Mvk, KLV25487.1, KLV25488.1 -> GHMP kinases C terminal , and IMP dehydrogenase / GMP reductase domain
KLV25489.1, KLV25490.1, KLV25491.1, KLV25492.1, KLV25493.1 -> Mixed, incl. Transcription regulator PadR, N-terminal, and Thiosulfate transport
KLV27644.1, KLV27645.1, KLV27646.1, KLV27647.1, KLV27650.1, KLV27725.1, KLV27651.1, KLV27652.1 -> Mixed, incl. Luciferase-like monooxygenase, and Lipid transport
KLV28394.1, KLV28150.1, KLV28019.1, KLV28113.1, KLV28114.1, KLV27579.1, KLV27580.1, KLV27622.1, KLV27623.1, KLV27624.1, KLV27625.1, KLV27626.1, KLV27627.1, KLV27130.1, KLV27191.1, KLV25866.1, KLV25617.1, KLV25473.1, KLV24824.1, KLV24809.1, KLV24810.1, KLV24811.1, KLV23290.1, KLV17419.1, KLV14361.1 -> Mostly uncharacterized, incl. Domain of unknown function (DUF1980), and Predicted permease
KLV28150.1, KLV28019.1, KLV28113.1, KLV28114.1, KLV27622.1, KLV27623.1, KLV27624.1, KLV27625.1, KLV27626.1, KLV27627.1, KLV27130.1, KLV25866.1, KLV25617.1, KLV23290.1 -> Mixed, incl. Domain of unknown function (DUF1980), and Predicted permease
KLV28150.1, KLV28019.1, KLV28113.1, KLV28114.1, KLV27130.1, KLV25866.1, KLV25617.1, KLV23290.1 -> Mixed, incl. Domain of unknown function (DUF1980), and Predicted permease
mutS, mutL, KLV27862.1, KLV27463.1, mutS2 -> Mismatch repair
KLV27622.1, KLV27623.1, KLV27624.1, KLV27625.1, KLV27626.1, KLV27627.1 -> Mixed, incl. Toxin-antitoxin complex, and ABC-2 type transporter
KLV28394.1, KLV27579.1, KLV27580.1, KLV27191.1, KLV17419.1 -> Mixed, incl. Response to starvation, and Acid phosphatase homologues
KLV28271.1, KLV28272.1, KLV28273.1, KLV28274.1, KLV28275.1, KLV28276.1, KLV28277.1, KLV28278.1, KLV28385.1, KLV27873.1, KLV27874.1, KLV27888.1, KLV27889.1, KLV27890.1, KLV28135.1, KLV27891.1, KLV27892.1, KLV27893.1, KLV28136.1, KLV27894.1, KLV27895.1, KLV27475.1, KLV27476.1, KLV27477.1, KLV27478.1, KLV27479.1, KLV27502.1, KLV27503.1, KLV27504.1, KLV27608.1, KLV26991.1, KLV27083.1, KLV26345.1, KLV25997.1, KLV25898.1, KLV25774.1, KLV25190.1, KLV25191.1, KLV25192.1, KLV25193.1, KLV25091.1, KLV14754.1 -> Mostly uncharacterized, incl. TerD domain, and Threonine/Serine exporter, ThrE
KLV28271.1, KLV28272.1, KLV28273.1, KLV28274.1, KLV28275.1, KLV28276.1, KLV28277.1, KLV28278.1, KLV28385.1, KLV27873.1, KLV27874.1, KLV27888.1, KLV27889.1, KLV27890.1, KLV28135.1, KLV27891.1, KLV27892.1, KLV27893.1, KLV28136.1, KLV27894.1, KLV27895.1, KLV27475.1, KLV27476.1, KLV27477.1, KLV27478.1, KLV27479.1, KLV27608.1, KLV26991.1, KLV27083.1, KLV25997.1, KLV25774.1, KLV25190.1, KLV25191.1, KLV25192.1, KLV25193.1, KLV25091.1, KLV14754.1 -> Mostly uncharacterized, incl. TerD domain, and Protein of unknown function DUF58
KLV28272.1, KLV28273.1, KLV28274.1, KLV28275.1, KLV28276.1, KLV28277.1, KLV28278.1, KLV28385.1, KLV27475.1, KLV27476.1, KLV27477.1, KLV27478.1, KLV27479.1, KLV27608.1, KLV26991.1, KLV27083.1, KLV25997.1, KLV25191.1, KLV25192.1, KLV25193.1, KLV25091.1, KLV14754.1 -> Mostly uncharacterized, incl. Protein of unknown function DUF58, and Von Willebrand factor (vWF) type A domain
KLV28272.1, KLV28273.1, KLV28274.1, KLV28275.1, KLV28276.1, KLV28277.1, KLV28278.1, KLV28385.1, KLV27608.1, KLV25997.1, KLV25191.1, KLV25192.1, KLV25193.1, KLV14754.1 -> Mixed, incl. Protein of unknown function DUF58, and Von Willebrand factor (vWF) type A domain
KLV28272.1, KLV28273.1, KLV28274.1, KLV28275.1, KLV28276.1, KLV28277.1, KLV28278.1 -> Mixed, incl. Von Willebrand factor (vWF) type A domain, and Protein of unknown function DUF58
KLV27475.1, KLV27476.1, KLV27477.1, KLV27478.1, KLV27479.1 -> Mixed, incl. DNA N-glycosylase activity
KLV27888.1, KLV27890.1, KLV28135.1, KLV27891.1, KLV27892.1, KLV27893.1, KLV28136.1, KLV27894.1, KLV27895.1, KLV25190.1 -> Mixed, incl. TerD domain, and Toxic anion resistance protein (TelA)
gyrB, parC, KLV26674.1, KLV26430.1, uvrC, KLV26135.1, uvrB, uvrA, KLV18199.1, ligA, pcrA -> Nucleotide excision repair, and DNA topoisomerase, type IIA-like domain superfamily
KLV27888.1, KLV27890.1, KLV28135.1, KLV27891.1, KLV27892.1 -> Mixed, incl. TerD domain, and Pyruvate kinase-like domain superfamily
gyrB, parC, KLV26674.1, uvrC, uvrB, uvrA -> DNA excision, and DNA topoisomerase, type IIA-like domain superfamily
KLV27502.1, KLV27503.1, KLV27504.1, KLV26345.1, KLV25898.1 -> Threonine/Serine exporter, ThrE, and MerR-type HTH domain
KLV27967.1, KLV27968.1, KLV27994.1, KLV27995.1, KLV27706.1, KLV27707.1, KLV27449.1, KLV27450.1, KLV27360.1, KLV26858.1, KLV26666.1, KLV26667.1, KLV26668.1, KLV26669.1, KLV26837.1, KLV26670.1, KLV26671.1, KLV25474.1, KLV25475.1, KLV24807.1, KLV24808.1, KLV24177.1, KLV22092.1, KLV22066.1, KLV22067.1, KLV22068.1, KLV22069.1, KLV15232.1, KLV15233.1, KLV15234.1, KLV15235.1 -> Mostly uncharacterized, incl. Sodium ion transmembrane transport, and EamA-like transporter family
KLV27967.1, KLV27968.1, KLV27994.1, KLV27995.1, KLV27706.1, KLV27707.1, KLV27449.1, KLV27450.1, KLV27360.1, KLV26858.1, KLV26666.1, KLV26667.1, KLV26668.1, KLV26669.1, KLV26837.1, KLV26670.1, KLV26671.1, KLV25474.1, KLV25475.1, KLV24807.1, KLV24808.1, KLV24177.1 -> Mostly uncharacterized, incl. Sodium ion transmembrane transport, and RNA ligase activity
KLV27994.1, KLV27706.1, KLV27707.1, KLV27449.1, KLV27450.1, KLV27360.1, KLV25474.1, KLV25475.1, KLV24807.1, KLV24808.1, KLV24177.1 -> Mixed, incl. Sodium ion transmembrane transport, and LytTR DNA-binding domain
KLV27994.1, KLV27360.1, KLV25474.1, KLV25475.1, KLV24177.1 -> Mixed, incl. Resolvase, N terminal domain, and EamA-like transporter family
KLV26666.1, KLV26667.1, KLV26668.1, KLV26669.1, KLV26837.1, KLV26670.1, KLV26671.1 -> Mixed, incl. Photosynthesis, light reaction, and CorA-like Mg2+ transporter protein
KLV22067.1, KLV15232.1, KLV15233.1, KLV15234.1, KLV15235.1 -> Mixed, incl. DNA restriction-modification system, and EamA-like transporter family
KLV28495.1, KLV26708.1, EsaA, EssC, KLV26711.1, KLV26712.1, KLV26713.1, KLV26714.1, KLV26715.1, KLV26716.1, KLV26717.1, KLV26718.1, KLV26348.1, KLV26349.1, KLV26399.1, KLV25658.1, KLV25659.1, KLV25477.1, KLV25478.1, KLV25479.1, KLV23902.1, KLV23903.1, KLV23904.1, KLV23905.1, KLV23039.1, KLV23041.1, KLV23042.1, KLV23043.1, KLV17420.1 -> Mostly uncharacterized, incl. Virion, and Helix-turn-helix XRE-family like proteins
KLV28495.1, KLV26708.1, EsaA, EssC, KLV26711.1, KLV26712.1, KLV26713.1, KLV26348.1, KLV26349.1, KLV26399.1, KLV25658.1, KLV25659.1, KLV25477.1, KLV25478.1, KLV25479.1, KLV23902.1, KLV23903.1, KLV23904.1, KLV23905.1, KLV17420.1 -> Mixed, incl. Virion, and MMPL family
KLV26708.1, EsaA, EssC, KLV26711.1, KLV26712.1, KLV26713.1, KLV26348.1, KLV26349.1, KLV26399.1, KLV25658.1, KLV25659.1, KLV17420.1 -> Mostly uncharacterized, incl. MMPL family, and AI-2E family transporter
KLV26708.1, EsaA, EssC, KLV26711.1, KLV26713.1 -> Mixed, incl. Protein transmembrane transport, and Chromosome segregation
KLV26430.1, KLV26135.1, KLV18199.1, ligA, pcrA -> UvrD-like helicase C-terminal domain, and Breast cancer carboxy-terminal domain
KLV26714.1, KLV26715.1, KLV26716.1, KLV26717.1, KLV26718.1 -> Mixed, incl. Nucleic acid phosphodiester bond hydrolysis
mntR, KLV27911.1, KLV27913.1, KLV28138.1, KLV27992.1, KLV28001.1, KLV28004.1, KLV28018.1, KLV28088.1, KLV27426.1, KLV27427.1, KLV27428.1, KLV27429.1, KLV27297.1, KLV27298.1, KLV26925.1, KLV26926.1, KLV27014.1, mntH, KLV26170.1, KLV25735.1, KLV25753.1, KLV25754.1, KLV25481.1, KLV25482.1, KLV24822.1, KLV24801.1, KLV21808.1, KLV21584.1, perR -> Mixed, incl. Cell adhesion, and CobW/HypB/UreG, nucleotide-binding domain
mntR, KLV27992.1, KLV28001.1, KLV28004.1, KLV28018.1, KLV28088.1, KLV27426.1, KLV27427.1, KLV27428.1, KLV27429.1, KLV27297.1, KLV27298.1, KLV26925.1, KLV26926.1, KLV27014.1, mntH, KLV26170.1, KLV25735.1, KLV25753.1, KLV25754.1, KLV25481.1, KLV25482.1, KLV21808.1, KLV21584.1, perR -> Mixed, incl. Cell adhesion, and Ferric-uptake regulator
mntR, KLV27992.1, KLV28088.1, KLV27426.1, KLV27427.1, KLV27428.1, KLV27429.1, KLV27297.1, KLV27298.1, KLV27014.1, mntH, KLV26170.1, KLV25735.1, KLV25753.1, KLV25754.1, KLV25481.1, KLV25482.1, KLV21584.1, perR -> Mixed, incl. Cell adhesion, and Ferric-uptake regulator
KLV27426.1, KLV27427.1, KLV27428.1, KLV27429.1, KLV25735.1, KLV25753.1, KLV25754.1, KLV25481.1, KLV25482.1, KLV21584.1 -> Cell adhesion, and ABC 3 transport family
KLV27426.1, KLV27427.1, KLV27428.1, KLV27429.1, KLV25481.1 -> Zinc-uptake complex component A periplasmic, and ABC 3 transport family
KLV28088.1, KLV27297.1, KLV27298.1, KLV27014.1, KLV26170.1, perR -> Ferric-uptake regulator, and CoA-binding
